Pathway: Quorum sensing - Chromobacterium sp. ATCC 53434
KEGG pathway chro02024
Organism: Chromobacterium sp. ATCC 53434 (Prokaryotes > Bacteria > Betaproteobacteria > Chromobacterium)
Projected from a reference pathway through KEGG orthologs, so not all of it need apply to this organism.
Class: Cellular Processes > Cellular community - prokaryotes

## Interactions and regulation (reference wiring, genes placed by orthology)
- CXB49_06150 [qseC] activates CXB49_06145 [qseB], CXB49_14540 [kdpE] and CXB49_19060 [glrR] by phosphorylation.
- CXB49_19060 [glrR] indirectly represses expression of CXB49_11700 [fusR].
- CXB49_06145 [qseB] represses expression of CXB49_11700 [fusR].
- CXB49_19050 [glrK] activates CXB49_19060 [glrR] by phosphorylation.
- CXB49_01555 [solR] acts indirectly on CXB49_22900 [zmpB]/CXB49_22905 [zmpB].
- CXB49_00585 [crp]/CXB49_06570 [crp] induces expression of CXB49_06165 [zur].
- CXB49_18340 [cviI] is linked to CXB49_18335 [cviR] via N-Hexanoyl-L-homoserine lactone.
- CXB49_18335 [cviR] induces expression of CXB49_18340 [cviI].

## Genes
- CXB49_03745: RNA chaperone Hfq [K03666]
- CXB49_11590: anthranilate synthase component I [K01657; EC 4.1.3.27]
- CXB49_11785: anthranilate/aminodeoxychorismate synthase component II [K01658; EC 4.1.3.27]
- CXB49_21155: glycosyltransferase [K18101; EC 2.4.1.-]
- CXB49_08580: LasA protease [K08642; EC 3.4.24.-]
- CXB49_15105: 3-deoxy-7-phosphoheptulonate synthase [K01626; EC 2.5.1.54]
- CXB49_20595: 3-deoxy-7-phosphoheptulonate synthase [K01626; EC 2.5.1.54]
- CXB49_17610: PhzF family phenazine biosynthesis protein [K06998; EC 5.3.3.17]
- CXB49_06150: two-component sensor histidine kinase [K07645; EC 2.7.13.3]
- CXB49_06145: DNA-binding response regulator [K07666]
- CXB49_19050: hypothetical protein [K07711; EC 2.7.13.3]
- CXB49_19060: two-component system response regulator GlrR [K07715]
- CXB49_14540: two-component system response regulator KdpE [K07667]
- CXB49_11700: DNA-binding response regulator [K20264]
- CXB49_13980: iron ABC transporter substrate-binding protein [K02055]
- CXB49_13990: spermidine/putrescine ABC transporter permease [K02053]
- CXB49_13985: acriflavin resistance protein [K02054]
- CXB49_13995: ABC transporter ATP-binding protein [K02052]
- CXB49_07700: branched chain amino acid ABC transporter substrate-binding protein [K01999]
- CXB49_11365: branched chain amino acid ABC transporter substrate-binding protein [K01999]
- CXB49_14820: branched chain amino acid ABC transporter substrate-binding protein [K01999]
- CXB49_21780: branched chain amino acid ABC transporter substrate-binding protein [K01999]
- CXB49_15010: branched-chain amino acid ABC transporter permease [K01997]
- CXB49_15005: ABC transporter ATP-binding protein [K01998]
- CXB49_15000: ABC transporter ATP-binding protein [K01995]
- CXB49_14995: ABC transporter ATP-binding protein [K01996]
- CXB49_01555: hypothetical protein [K19666]
- CXB49_22900: hypothetical protein [K20274]
- CXB49_22905: hypothetical protein [K20274]
- CXB49_18130: long-chain fatty acid--CoA ligase [K01897; EC 6.2.1.3]
- CXB49_20175: long-chain-fatty-acid--CoA ligase [K01897; EC 6.2.1.3]
- CXB49_00585: cyclic nucleotide-binding protein [K10914]
- CXB49_06570: Crp/Fnr family transcriptional regulator [K10914]
- CXB49_06165: transcriptional repressor [K09823]
- ribA (CXB49_09920): GTP cyclohydrolase II [K01497; EC 3.5.4.25]
- ribD (CXB49_15880): bifunctional diaminohydroxyphosphoribosylaminopyrimidine deaminase/5-amino-6-(5-phosphoribosylamino)uracil reductase RibD [K11752; EC 3.5.4.26, 1.1.1.193]
- CXB49_04125: hypothetical protein [K09936]
- CXB49_04130: hypothetical protein [K09936]
- CXB49_00425: multidrug transporter [K18139]
- CXB49_00715: RND transporter [K18139]
- CXB49_01040: RND transporter [K18139]
- CXB49_08075: RND transporter [K18139]
- CXB49_08235: RND transporter [K18139]
- CXB49_11640: transporter [K18139]
- CXB49_13945: hypothetical protein [K18139]
- CXB49_21935: transporter [K18139]
- CXB49_18340: hypothetical protein [K22957; EC 2.3.1.184]
- CXB49_18335: hypothetical protein [K20334]
- CXB49_19590: peptide ABC transporter substrate-binding protein [K15580]
- CXB49_19585: oligopeptide ABC transporter permease OppB [K15581]
- CXB49_19580: peptide ABC transporter permease [K15582]
- oppD (CXB49_19575): ABC transporter ATP-binding protein [K15583]
- CXB49_19570: oligopeptide ABC transporter ATP-binding protein OppF [K10823]
- CXB49_12510: ABC transporter substrate-binding protein [K02035]
- CXB49_08300: peptide ABC transporter permease [K02033]
- CXB49_12505: peptide ABC transporter permease [K02033]
- CXB49_08305: peptide ABC transporter permease [K02034]
- CXB49_12500: peptide ABC transporter permease [K02034]
- CXB49_08310: ABC transporter ATP-binding protein [K02031]
- CXB49_12495: ABC transporter ATP-binding protein [K02031]
- CXB49_19940: membrane protein insertase YidC [K03217]
- CXB49_20070: serine protease [K14645; EC 3.4.21.-]
- CXB49_18925: preprotein translocase subunit SecE [K03073]
- CXB49_17565: preprotein translocase subunit SecG [K03075]
- CXB49_18755: preprotein translocase subunit SecY [K03076]
- yajC (CXB49_15615): preprotein translocase subunit YajC [K03210]
- CXB49_19355: preprotein translocase subunit SecA [K03070; EC 7.4.2.8]
- CXB49_18965: signal recognition particle-docking protein FtsY [K03110]
- CXB49_16530: protein-export chaperone SecB [K03071]
- CXB49_02110: signal recognition particle protein [K03106; EC 3.6.5.4]
- CXB49_01450: phospholipase C, phosphocholine-specific [K01114; EC 3.1.4.3]
